MapMan bin: Protein homeostasis > protein quality control > smallHsp holdase chaperone activities > class-M-I protein
Species: Davidia involucrata
Database: MapMan bin assignment (PLAZA 5.0)
Identifier: 19.1.8.8
Parent bin: Protein homeostasis > protein quality control > smallHsp holdase chaperone activities

Genes assigned to this bin (2):
- Dinv21632
- Dinv28574
